Beta-alanine biosynthesis in Salix brachista

Class: Amino-acid biosynthesis. Proteins placed by automatic annotation (unreviewed entries).

Other members. Genes: DKX38_022000 (A0A5N5JYG6)
